Organism: Beta vulgaris
Source: MapMan bin assignment (PLAZA 5.0)

Genes assigned to this bin (1):
- EL10As10g23969

MapMan bin: Cell cycle organisation > DNA replication > preinitiation > MCM replicative DNA helicase complex > component MCM3
Identifier: 13.2.1.2.2
Parent bin: Cell cycle organisation > DNA replication > preinitiation > MCM replicative DNA helicase complex
